A KEGG organism pathway
Organism: Sulfurihydrogenibium azorense (Prokaryotes > Bacteria > Aquificota > Sulfurihydrogenibium)
The steps and any description are KEGG's general ones. This genome's genes are matched to them by orthology.

[Interactions and regulation (reference wiring, genes placed by orthology)]
- SULAZ_1237 [acrA] binds SULAZ_1236 [tolC]/SULAZ_1241 [tolC].
- lpxA activates KDO2-lipid A.

[Genes]
- SULAZ_1713: N-acetylmuramoyl-L-alanine amidase AmiC [K01448; EC 3.5.1.28]
- SULAZ_0933: putative serine protease MucD [K04771; EC 3.4.21.107]
- SULAZ_1126: trypsin domain protein [K04771; EC 3.4.21.107]
- SULAZ_1237: putative cation efflux system [K03585]
- SULAZ_1236: outer membrane efflux protein [K12340]
- SULAZ_1241: outer membrane efflux protein [K12340]
- lpxA (SULAZ_0120): acyl-(acyl-carrier-protein)-UDP-N-acetylglucosamine O-acyltransferase [K00677; EC 2.3.1.129]

Name of this pathway: Cationic antimicrobial peptide (CAMP) resistance - Sulfurihydrogenibium azorense
KEGG pathway saf01503
Class: Human Diseases > Drug resistance: antimicrobial

Cationic antimicrobial peptides (CAMPs) play an important role in host defense against microbial infection and are key components of the innate immune response. These are found among all classes of life ranging from prokaryotes to humans. In addition to the natural peptides, thousands of synthetic variants have been produced. CAMPs weaken the integrity of the bacterial inner and outer membranes and subsequently kill bacterial cells. On the other hand, bacteria have developed a number of mechanisms against CAMPs. These resistance mechanisms include decreased affinity to CAMPs by substitution of anionic cell surface constituents with cationic molecules; biosynthesis and crosslinking of cell envelope components; external trapping mechanisms that bind or neutralize the CAMPs by direct secretion of proteins, or the release of CAMPs binding molecules from the host cell surface; membrane efflux pumps; and production of peptidases.
